Organism: Homo sapiens

Predicted complexes listed under this subunit:
- ARMC6, [this subunit] [hu.MAP]
- UBFD1, PAK2, NANP, [this subunit] [hu.MAP3]

Subunit: XPNPEP1